Organism: Camphora micrantha. Proteins placed by automatic annotation (unreviewed entries).

Member: deoxyhypusine monooxygenase (EC 1.14.99.29). Genes: CKAN_02083400 (A0A443PLN6)
  [eIF5A protein]-deoxyhypusine + AH2 + O2 = [eIF5A protein]-hypusine + A + H2O [RHEA:14101]

Pathway: eIF5A hypusination (protein modification) in Camphora micrantha.
